Bacterial chemotaxis - Zobellella sp. DQSA1
KEGG pathway zob02030
Organism: Zobellella sp. DQSA1 (Prokaryotes > Bacteria > other Gammaproteobacteria > Zobellella)
The steps and any description are KEGG's general ones. This genome's genes are matched to them by orthology.
Only part of this genome's gene assignments is listed here.
Class: Cellular Processes > Cell motility

Chemotaxis is the process by which cells sense chemical gradients in their environment and then move towards more favorable conditions. In chemotaxis, events at the receptors control autophosphorylation of the CheA histidine kinase, and the phosphohistidine is the substrate for the response regulator CheY, which catalyzes the transfer of the phosphoryl group to a conserved aspartate. The resulting CheY-P can interact with the switch mechanism in the motor. This interaction causes a change in behavior, such as in direction or speed of rotation of flagella.

## Interactions and regulation (reference wiring, genes placed by orthology)
- Key: -> activation, -| inhibition, => induced expression, =| repressed expression, --- binding, -+- dissociation, ..> indirect effect, -/- lost interaction, ... state change.
- Maltose -> malE
- D-Ribose -> rbsB

## Genes
- ACEVBK_05540: protein-glutamate O-methyltransferase CheR [K00575; EC 2.1.1.80]
- fliG (ACEVBK_05655): flagellar motor switch protein FliG [K02410]
- fliM (ACEVBK_05685): flagellar motor switch protein FliM [K02416]
- fliN (ACEVBK_05690): flagellar motor switch protein FliN [K02417]
- ACEVBK_05755: chemotaxis response regulator protein-glutamate methylesterase [K03412; EC 3.1.1.61, 3.5.1.44]
- malE (ACEVBK_11400): maltose/maltodextrin transport system substrate-binding protein [K10108]
- malE (ACEVBK_11450): maltose/maltodextrin transport system substrate-binding protein [K10108]
- rbsB (ACEVBK_12675): ribose transport system substrate-binding protein [K10439]
